Terpenoid backbone biosynthesis - Lentilactobacillus kefiri
KEGG pathway lkf00900
Organism: Lentilactobacillus kefiri (Prokaryotes > Bacteria > Bacilli > Lentilactobacillus)
Genes are placed on KEGG's reference pathway by orthology. The organism may not use every step.
Class: Metabolism > Metabolism of terpenoids and polyketides

Terpenoids, also known as isoprenoids, are a large class of natural products consisting of isoprene (C5) units. There are two biosynthetic pathways, the mevalonate pathway and the non-mevalonate pathway or the MEP/DOXP pathway, for the terpenoid building blocks: isopentenyl diphosphate (IPP) and dimethylallyl diphosphate (DMAPP). The action of prenyltransferases then generates higher-order building blocks: geranyl diphosphate (GPP), farsenyl diphosphate (FPP), and geranylgeranyl diphosphate (GGPP), which are the precursors of monoterpenoids (C10), sesquiterpenoids (C15), and diterpenoids (C20), respectively. Condensation of these building blocks gives rise to the precursors of sterols (C30) and carotenoids (C40). The MEP/DOXP pathway is absent in higher animals and fungi, but in green plants the MEP/DOXP and mevalonate pathways co-exist in separate cellular compartments. The MEP/DOXP pathway, operating in the plastids, is responsible for the formation of essential oil monoterpenes and linalyl acetate, some sesquiterpenes, diterpenes, and carotenoids and phytol. The mevalonate pathway, operating in the cytosol, gives rise to triterpenes, sterols, and most sesquiterpenes.

C10-C20 isoprenoid biosynthesis, bacteria (module M00364, complete in this genome):
Step 1: Dimethylallyl diphosphate + Isopentenyl diphosphate => Geranyl diphosphate. Dimethylallyl diphosphate + Isopentenyl diphosphate <=> Diphosphate + Geranyl diphosphate (R01658, EC 2.5.1.1). Catalysed by geranylgeranyl diphosphate synthase, type II: DNL43_10220.
Step 2: Geranyl diphosphate + Isopentenyl diphosphate => trans,trans-Farnesyl diphosphate. Geranyl diphosphate + Isopentenyl diphosphate <=> Diphosphate + trans,trans-Farnesyl diphosphate (R02003, EC 2.5.1.10). Catalysed by geranylgeranyl diphosphate synthase, type II: DNL43_10220.
Step 3: trans,trans-Farnesyl diphosphate + Isopentenyl diphosphate => Geranylgeranyl diphosphate. trans,trans-Farnesyl diphosphate + Isopentenyl diphosphate <=> Diphosphate + Geranylgeranyl diphosphate (R02061, EC 2.5.1.29). Catalysed by geranylgeranyl diphosphate synthase, type II: DNL43_10220.

C5 isoprenoid biosynthesis, mevalonate pathway (module M00095, partly present):
Step 1: Acetyl-CoA <=> Acetoacetyl-CoA. 2 Acetyl-CoA <=> CoA + Acetoacetyl-CoA (R00238, EC 2.3.1.9). Catalysed by acetyl-CoA C-acetyltransferase: DNL43_03925.
Step 2: Acetoacetyl-CoA + Acetyl-CoA => (S)-3-Hydroxy-3-methylglutaryl-CoA. (S)-3-Hydroxy-3-methylglutaryl-CoA + CoA <=> Acetyl-CoA + H2O + Acetoacetyl-CoA (R01978, EC 2.3.3.10). Catalysed by hydroxymethylglutaryl-CoA synthase: DNL43_09300.
Step 3: (S)-3-Hydroxy-3-methylglutaryl-CoA => (R)-Mevalonate. Reaction R02082. No gene is listed for this step.
Step 4: (R)-Mevalonate => (R)-5-Phosphomevalonate. ATP + (R)-Mevalonate <=> ADP + (R)-5-Phosphomevalonate (R02245, EC 2.7.1.36). Catalysed by mevalonate kinase: mvk (DNL43_09830).
Step 5: (R)-5-Phosphomevalonate => (R)-5-Diphosphomevalonate. ATP + (R)-5-Phosphomevalonate <=> ADP + (R)-5-Diphosphomevalonate (R03245, EC 2.7.4.2). Catalysed by phosphomevalonate kinase: DNL43_09820.
Step 6: (R)-5-Diphosphomevalonate => Isopentenyl diphosphate. ATP + (R)-5-Diphosphomevalonate <=> ADP + Orthophosphate + Isopentenyl diphosphate + CO2 (R01121, EC 4.1.1.33). Catalysed by diphosphomevalonate decarboxylase: mvaD (DNL43_09825).
Step 7: Isopentenyl diphosphate <=> Dimethylallyl diphosphate (R01123, EC 5.3.3.2). Catalysed by isopentenyl-diphosphate Delta-isomerase: DNL43_09815.

Further reactions:
* (S)-3-Hydroxy-3-methylglutaryl-CoA <=> (R)-Mevalonate. (R)-Mevalonate + CoA + 2 NAD+ <=> (S)-3-Hydroxy-3-methylglutaryl-CoA + 2 NADH + 2 H+ (R02081, EC 1.1.1.88). Catalysed by hydroxymethylglutaryl-CoA reductase: DNL43_00450.
* 4-(Cytidine 5'-diphospho)-2-C-methyl-D-erythritol => 2-Phospho-4-(cytidine 5'-diphospho)-2-C-methyl-D-erythritol. 4-(Cytidine 5'-diphospho)-2-C-methyl-D-erythritol + ATP <=> 2-Phospho-4-(cytidine 5'-diphospho)-2-C-methyl-D-erythritol + ADP (R05634, EC 2.7.1.148). Catalysed by 4-diphosphocytidyl-2-C-methyl-D-erythritol kinase: DNL43_00405.
* trans,trans-Farnesyl diphosphate => di-trans,poly-cis-Undecaprenyl diphosphate. trans,trans-Farnesyl diphosphate + 8 Isopentenyl diphosphate <=> di-trans,poly-cis-Undecaprenyl diphosphate + 8 Diphosphate (R06447, EC 2.5.1.31). Catalysed by undecaprenyl diphosphate synthase: DNL43_09375.

Compounds on the reference map, across all species:
Pyruvate; Acetyl-CoA; D-Glyceraldehyde 3-phosphate; Isopentenyl diphosphate; Dimethylallyl diphosphate; Acetoacetyl-CoA; Geranyl diphosphate; Geranylgeranyl diphosphate; (S)-3-Hydroxy-3-methylglutaryl-CoA; (R)-Mevalonate; trans,trans-Farnesyl diphosphate; (R)-5-Phosphomevalonate; (2E,6E)-Farnesol; (R)-5-Diphosphomevalonate; all-trans-Hexaprenyl diphosphate; cis-1,4-Polyisoprene; 2-trans,6-trans-Farnesal; all-trans-Nonaprenyl diphosphate; all-trans-Octaprenyl diphosphate; all-trans-Heptaprenyl diphosphate; all-trans-Pentaprenyl diphosphate; Protein C-terminal S-farnesyl-L-cysteine; di-trans,poly-cis-Undecaprenyl diphosphate; Protein C-terminal S-farnesyl-L-cysteine methyl ester; Phytyl diphosphate; ditrans,polycis-Polyprenyl diphosphate; Polyprenol; 2-C-Methyl-D-erythritol 4-phosphate; 4-(Cytidine 5'-diphospho)-2-C-methyl-D-erythritol; 2-Phospho-4-(cytidine 5'-diphospho)-2-C-methyl-D-erythritol; 1-Deoxy-D-xylulose 5-phosphate; 2-C-Methyl-D-erythritol 2,4-cyclodiphosphate; 1-Hydroxy-2-methyl-2-butenyl 4-diphosphate; Isoprene; 2-cis,6-trans-Farnesyl diphosphate; all-trans-Decaprenyl diphosphate; trans,octacis-Decaprenyl diphosphate; Farnesylcysteine; 2-cis,6-cis-Farnesyl diphosphate; tritrans,heptacis-Undecaprenyl diphosphate; trans,polycis-Polyprenyl diphosphate; S-Farnesyl protein; trans,trans-Farnesyl phosphate; Isopentenyl phosphate; (R)-Mevalonate 3-phosphate; (R)-Mevalonate 3,5-bisphosphate; trans-Anhydromevalonate 5-phosphate

Modules complete in this genome:
* C10-C20 isoprenoid biosynthesis, bacteria (M00364)

Related pathways:
* Glycolysis / Gluconeogenesis; Ubiquinone and other terpenoid-quinone biosynthesis; Cysteine and methionine metabolism
